# TMEM269
Organism: Homo sapiens
Evidence: text mining, prediction, high-throughput screens or automatic expansion of pathway diagrams; not curated as such by hand
Identifier: A0A1B0GVZ9
Protein name: Transmembrane protein 269

Text-mined or predicted regulation:
1. Transcription factors without a cited paper, each regulates transcription of TMEM269: SNAPC4 [ReMap, DoRothEA confidence D]

Intercellular roles and location: transmembrane